Thiamine diphosphate biosynthesis in Natronorubrum sediminis

Class: Cofactor biosynthesis. Proteins placed by automatic annotation (unreviewed entries).

Sub-pathway: 4-methyl-5-(2-phosphoethyl)-thiazole from 5-(2-hydroxyethyl)-4-methylthiazole
Step 1 of 1: hydroxyethylthiazole kinase (EC 2.7.1.50). Genes: thiM (SAMN04487967_2967, A0A1H6G444)
  5-(2-hydroxyethyl)-4-methylthiazole + ATP = 4-methyl-5-(2-phosphooxyethyl)-thiazole + ADP + H(+) [RHEA:24212]

Sub-pathway: thiamine phosphate from 4-amino-2-methyl-5-diphosphomethylpyrimidine and 4-methyl-5-(2-phosphoethyl)-thiazole
Step 1 of 1: thiamine phosphate synthase (EC 2.5.1.3). Genes: thiE (SAMN04487967_2968, A0A1H6G524)
  4-methyl-5-(2-phosphooxyethyl)-thiazole + 4-amino-2-methyl-5-(diphosphooxymethyl)pyrimidine + H(+) = thiamine phosphate + diphosphate [RHEA:22328]
  2-[(2R,5Z)-2-carboxy-4-methylthiazol-5(2H)-ylidene]ethyl phosphate + 4-amino-2-methyl-5-(diphosphooxymethyl)pyrimidine + 2 H(+) = thiamine phosphate + CO2 + diphosphate [RHEA:47844]
  2-(2-carboxy-4-methylthiazol-5-yl)ethyl phosphate + 4-amino-2-methyl-5-(diphosphooxymethyl)pyrimidine + 2 H(+) = thiamine phosphate + CO2 + diphosphate [RHEA:47848]

Sub-pathway: thiamine diphosphate from thiamine phosphate
Step 1 of 1: thiamine-phosphate kinase (EC 2.7.4.16). Genes: thiL (SAMN04487967_1184, A0A1H6FQI4)
  thiamine phosphate + ATP = thiamine diphosphate + ADP [RHEA:15913]

Not placed at a step:
Member: tRNA uracil 4-sulfurtransferase (EC 2.8.1.4). Genes: thiI (SAMN04487967_0168, A0A1H6FMP6)
  [ThiI sulfur-carrier protein]-S-sulfanyl-L-cysteine + a uridine in tRNA + 2 reduced [2Fe-2S]-[ferredoxin] + ATP + H(+) = [ThiI sulfur-carrier protein]-L-cysteine + a 4-thiouridine in tRNA + 2 oxidized [2Fe-2S]-[ferredoxin] + AMP + diphosphate [RHEA:24176]
  [ThiS sulfur-carrier protein]-C-terminal Gly-Gly-AMP + S-sulfanyl-L-cysteinyl-[cysteine desulfurase] + AH2 = [ThiS sulfur-carrier protein]-C-terminal-Gly-aminoethanethioate + L-cysteinyl-[cysteine desulfurase] + A + AMP + 2 H(+) [RHEA:43340]
Member: phosphomethylpyrimidine synthase (EC 4.1.99.17). Genes: thiC (SAMN04487967_0586, A0A1H6FM27)
  5-amino-1-(5-phospho-beta-D-ribosyl)imidazole + S-adenosyl-L-methionine = 4-amino-2-methyl-5-(phosphooxymethyl)pyrimidine + CO + 5'-deoxyadenosine + formate + L-methionine + 3 H(+) [RHEA:24840]
Member: sulfide-dependent adenosine diphosphate thiazole synthase (EC 2.4.2.59). Genes: thi4 (SAMN04487967_0692, A0A1H6FQQ6)
  hydrogen sulfide + glycine + NAD(+) = ADP-5-ethyl-4-methylthiazole-2-carboxylate + nicotinamide + 3 H2O + H(+) [RHEA:55704]
